Transport, Outer Membrane Porin in Mycobacterium kubicae CIP 106428
Subsystem of EMBL GEMs Mycobacterium kubicae CIP 106428, a genome-scale metabolic model of Mycobacterium kubicae CIP 106428. It holds 56 reactions and 1 gene.
The model file names no subsystems; reactions are grouped by the subsystem or pathway that their identifiers have in BiGG, VMH, KEGG or MetaCyc, so a group may be only a fragment of its pathway.

reaction | equation | compartment | EC | gene rule | PMID
3PEPTtex: LalaDgluMdap (tripeptide) transport via diffusion (extracellular to periplasm) | L-alanine-D-glutamate-meso-2,6-diaminoheptanedioate [extracellular space] <=> L-alanine-D-glutamate-meso-2,6-diaminoheptanedioate [periplasm] | several | - | - | -
ACtex: Acetate transport via diffusion (extracellular to periplasm) | Acetate [extracellular space] <=> Acetate [periplasm] | several | - | WP_085075665.1 | -
ANHGMtex: GlcNAc-anhMurNAc transport via diffusion (extracellular to periplasm) | N-Acetyl-D-glucosamine(anhydrous)N-Acetylmuramic acid [extracellular space] <=> N-Acetyl-D-glucosamine(anhydrous)N-Acetylmuramic acid [periplasm] | several | - | - | -
ARGtex: L-arginine transport via diffusion (extracellular to periplasm) | L-Arginine [extracellular space] <=> L-Arginine [periplasm] | several | - | - | -
ASO3tex: Arsenite transport via diffusion (extracellular to periplasm) | Arsenite [extracellular space] <=> Arsenite [periplasm] | several | - | - | -
BUTSO3tex: Butanesulfonate transport via diffusion (extracellular to periplasm) | Butanesulfonate [extracellular space] <=> Butanesulfonate [periplasm] | several | - | WP_085075665.1 | -
BUTtex: Butyrate transport via diffusion (extracellular to periplasm) | Butyrate (n-C4:0) [extracellular space] <=> Butyrate (n-C4:0) [periplasm] | several | - | WP_085075665.1 | -
CA2tex: Calcium (Ca+2) transport via diffusion (extracellular to periplasm) | Calcium [extracellular space] <=> Calcium [periplasm] | several | 3.6.3.8 | WP_085075665.1 | -
CD2tex: Cadmium (Cd+2) transport via diffusion (extracellular to periplasm) | Cadmium [extracellular space] <=> Cadmium [periplasm] | several | - | WP_085075665.1 | -
CLtex: Chloride (Cl-1) transport via diffusion (extracellular to periplasm) | Chloride [extracellular space] <=> Chloride [periplasm] | several | - | WP_085075665.1 | -
CO2tex: CO2 transport via diffusion (extracellular to periplasm) | CO2 [extracellular space] <=> CO2 [periplasm] | several | - | WP_085075665.1 | -
COBALT2tex: Cobalt (Co+2) transport via diffusion (extracellular to periplasm) | Co2+ [extracellular space] <=> Co2+ [periplasm] | several | - | WP_085075665.1 | -
CRNtex: L-carnitine transport via diffusion (extracellular to periplasm) | L-Carnitine [extracellular space] <=> L-Carnitine [periplasm] | several | - | - | -
CU2tex: Copper (Cu+2) transport via diffusion (extracellular to periplasm) | Cu2+ [extracellular space] <=> Cu2+ [periplasm] | several | - | WP_085075665.1 | -
CUtex: Copper (Cu+1) transport via diffusion (extracellular to periplasm) | Cu+ [extracellular space] <=> Cu+ [periplasm] | several | - | WP_085075665.1 | -
DCAtex: Decanoate transport via diffusion (extracellular to periplasm) | Decanoate (n-C10:0) [extracellular space] <=> Decanoate (n-C10:0) [periplasm] | several | - | - | -
D_LACtex: D-lactate transport via diffusion (extracellular to periplasm) | D-Lactate [extracellular space] <=> D-Lactate [periplasm] | several | - | - | -
ETHSO3tex: Ethanesulfonate transport via diffusion (extracellular to periplasm) | Ethanesulfonate [extracellular space] <=> Ethanesulfonate [periplasm] | several | - | WP_085075665.1 | -
ETOHtex: Ethanol transport via diffusion (extracellular to periplasm) | Ethanol [extracellular space] <=> Ethanol [periplasm] | several | - | WP_085075665.1 | -
FE2tex: Iron (II) transport via diffusion (extracellular to periplasm) | Fe2+ [extracellular space] <=> Fe2+ [periplasm] | several | - | WP_085075665.1 | -
FE3tex: Iron (III) transport via diffusion (extracellular to periplasm) | Fe3+ [extracellular space] <=> Fe3+ [periplasm] | several | - | WP_085075665.1 | -
FORtex: Formate transport via diffusion (extracellular to periplasm) | Formate [extracellular space] <=> Formate [periplasm] | several | - | WP_085075665.1 | -
GLCtex: Glucose transport via diffusion (extracellular to periplasm) | D-Glucose [extracellular space] <=> D-Glucose [periplasm] | several | - | - | -
GLCURtex: D-glucuronat transport via diffusion (extracellular to periplasm) | D-Glucuronate [extracellular space] <=> D-Glucuronate [periplasm] | several | - | WP_085075665.1 | -
GLYBtex: Glycine betaine transport via diffusion (extracellular to periplasm) | Glycine betaine [extracellular space] <=> Glycine betaine [periplasm] | several | - | - | -
GLYCtex: Glycerol transport via diffusion (extracellular to periplasm) | Glycerol [extracellular space] <=> Glycerol [periplasm] | several | - | WP_085075665.1 | -
GTHRDtex: Glutathione transport via diffusion (extracellular to periplasm) | Reduced glutathione [extracellular space] <=> Reduced glutathione [periplasm] | several | - | - | -
H2Otex: H2O transport via diffusion (extracellular to periplasm) | H2O [extracellular space] <=> H2O [periplasm] | several | - | WP_085075665.1 (can also be spontaneous) | -
H2tex: Hydrogen transport via diffusion (extracellular to periplasm) | H2 [extracellular space] <=> H2 [periplasm] | several | - | WP_085075665.1 | -
Htex: Proton transport via diffusion (extracellular to periplasm) | H+ [extracellular space] <=> H+ [periplasm] | several | - | WP_085075665.1 | -
ILEtex: L-isoleucine transport via diffusion (extracellular to periplasm) | L-Isoleucine [extracellular space] <=> L-Isoleucine [periplasm] | several | - | WP_085075665.1 | -
ISETACtex: Isethionate transport via diffusion (extracellular to periplasm) | Isethionic acid [extracellular space] <=> Isethionic acid [periplasm] | several | - | WP_085075665.1 | -
Ktex: Potassium transport via diffusion (extracellular to periplasm) | Potassium [extracellular space] <=> Potassium [periplasm] | several | - | WP_085075665.1 | -
LEUtex: L-leucine transport via diffusion (extracellular to periplasm) | L-Leucine [extracellular space] <=> L-Leucine [periplasm] | several | - | WP_085075665.1 | -
L_LACtex: L-lactate transport via diffusion (extracellular to periplasm) | L-Lactate [extracellular space] <=> L-Lactate [periplasm] | several | - | - | -
LYStex: L-lysine transport via diffusion (extracellular to periplasm) | L-Lysine [extracellular space] <=> L-Lysine [periplasm] | several | - | WP_085075665.1 | -
MEOHtex: Methanol transport via diffusion (extracellular to periplasm) | Methanol [extracellular space] <=> Methanol [periplasm] | several | - | WP_085075665.1 | -
MG2tex: Magnesium (Mg+2) transport via diffusion (extracellular to periplasm) | Magnesium [extracellular space] <=> Magnesium [periplasm] | several | - | WP_085075665.1 | -
MNtex: Manganese (Mn+2) transport via diffusion (extracellular to periplasm) | Mn2+ [extracellular space] <=> Mn2+ [periplasm] | several | - | WP_085075665.1 | -
MOBDtex: Molybdate transport via diffusion (extracellular to periplasm) | Molybdate [extracellular space] <=> Molybdate [periplasm] | several | - | WP_085075665.1 | -
MSO3tex: Methanesulfonate transport via diffusion (extracellular to periplasm) | Methanesulfonate [extracellular space] <=> Methanesulfonate [periplasm] | several | - | WP_085075665.1 | -
NAtex: Sodium transport via diffusion (extracellular to periplasm) | Sodium [extracellular space] <=> Sodium [periplasm] | several | - | WP_085075665.1 | -
NH4tex: Ammonia transport via diffusion (extracellular to periplasm) | Ammonium [extracellular space] <=> Ammonium [periplasm] | several | - | WP_085075665.1 (can also be spontaneous) | -
NI2tex: Nickel transport via diffusion (extracellular to periplasm) | Nickel [extracellular space] <=> Nickel [periplasm] | several | - | WP_085075665.1 | -
NO2tex: Nitrite transport via diffusion (extracellular to periplasm) | Nitrite [extracellular space] <=> Nitrite [periplasm] | several | - | WP_085075665.1 | -
NO3tex: Nitrate transport via diffusion (extracellular to periplasm) | Nitrate [extracellular space] <=> Nitrate [periplasm] | several | - | WP_085075665.1 | -
OCTAtex: Octanoate transport via diffusion (extracellular to periplasm) | Octanoate (n-C8:0) [extracellular space] <=> Octanoate (n-C8:0) [periplasm] | several | - | - | -
PItex: Phosphate transport via diffusion (extracellular to periplasm) | Phosphate [extracellular space] <=> Phosphate [periplasm] | several | - | WP_085075665.1 | -
PPAtex: Propionate transport via diffusion | Propionate (n-C3:0) [extracellular space] <=> Propionate (n-C3:0) [periplasm] | several | - | WP_085075665.1 | -
PYRtex: Pyruvate transport via diffusion (extracellular to periplasm) | Pyruvate [extracellular space] <=> Pyruvate [periplasm] | several | - | WP_085075665.1 | -
SKMtex: Shikimate transport via diffusion (extracellular to periplasm) | Shikimate [extracellular space] <=> Shikimate [periplasm] | several | - | - | -
SO4tex: Sulfate transport via diffusion (extracellular to periplasm) | Sulfate [extracellular space] <=> Sulfate [periplasm] | several | - | WP_085075665.1 | -
SULFACtex: Sulfoaceate transport via diffusion (extracellular to periplasm) | Sulfoacetate [extracellular space] <=> Sulfoacetate [periplasm] | several | - | WP_085075665.1 | -
TAURtex: Taurine transport via diffusion (extracellular to periplasm) | Taurine [extracellular space] <=> Taurine [periplasm] | several | - | WP_085075665.1 | -
VALtex: L-valine transport via diffusion (extracellular to periplasm) | L-Valine [extracellular space] <=> L-Valine [periplasm] | several | - | WP_085075665.1 | -
Zn2tex: Zinc (Zn+2) transport via diffusion (extracellular to periplasm) | Zinc [extracellular space] <=> Zinc [periplasm] | several | - | WP_085075665.1 | -